2-nitrotoluene degradation in Paragemmobacter aquarius
Subsystem of Gemmobacter-aquarius (paromita98/RECONSTRUCTION-OF-GENOME-SCALE-METABOLIC-MODEL), a genome-scale metabolic model of Paragemmobacter aquarius. It holds 6 reactions.

1. Catechol:oxygen 2,3-oxidoreductase(decyclizing), EC 1.13.11.2
   O2 + Catechol -> H+ + 2-Hydroxymuconic semialdehyde  (cytosol)

2. 3-Methylcatechol:oxygen 2,3-oxidoreductase(decyclizing), EC 1.13.11.2
   O2 + 3-Methylcatechol -> H+ + 2-Hydroxy-6-oxo-hept-2,4-dienoate  (cytosol)

3. 4-Methylcatechol:oxygen 2,3-oxidoreductase(decyclizing), EC 1.13.11.2
   O2 + 4-Methylcatechol -> H+ + 2-Hydroxy-5-methyl-cis,cis-muconic semialdehyde  (cytosol)

4. rxn03704, EC 1.13.11.2
   O2 + 3-Vinylcatechol -> H+ + 2-Hydroxy-6-oxoocta-2,4,7-trienoate  (cytosol)

5. rxn03706, EC 1.13.11.2
   O2 + 4-Chlorocatechol -> H+ + 5-Chloro-2-hydroxymuconic semialdehyde  (cytosol)

6. 2,3-dihydroxybenzenesulfonate 2,3-dioxygenase, EC 1.13.11.2
   H2O + O2 + 3-Sulfocatechol -> 2 H+ + Sulfite + 2-Hydroxymuconate  (cytosol)